# Protein biosynthesis > ribosome biogenesis > rRNA biosynthesis > post-transcriptional rRNA modification > methylation > C/D small nucleolar ribonucleoprotein (snoRNP) rRNA methylation complex

Organism: Brassica rapa
Source: MapMan bin assignment (PLAZA 5.0)

Protein biosynthesis > ribosome biogenesis > rRNA biosynthesis > post-transcriptional rRNA modification > methylation > C/D small nucleolar ribonucleoprotein (snoRNP) rRNA methylation complex > methyltransferase component Nop1/fibrillarin (4):
BraA01t01640Z BraA02t06244Z BraA03t14688Z BraA08t34057Z

Protein biosynthesis > ribosome biogenesis > rRNA biosynthesis > post-transcriptional rRNA modification > methylation > C/D small nucleolar ribonucleoprotein (snoRNP) rRNA methylation complex > snoRNP scaffold component Nop56 (4):
- BraA02t08645Z
- BraA03t12939Z
- BraA08t32066Z
- BraSC56t46383Z

Protein biosynthesis > ribosome biogenesis > rRNA biosynthesis > post-transcriptional rRNA modification > methylation > C/D small nucleolar ribonucleoprotein (snoRNP) rRNA methylation complex > snoRNP scaffold component Nop58 (3):
BraA02t08828Z, BraA06t26692Z, BraA09t36153Z

Protein biosynthesis > ribosome biogenesis > rRNA biosynthesis > post-transcriptional rRNA modification > methylation > C/D small nucleolar ribonucleoprotein (snoRNP) rRNA methylation complex > component Snu13 (5):
BraA01t01319Z, BraA02t07535Z, BraA03t10301Z, BraA03t12172Z, BraA09t38247Z

Protein biosynthesis > ribosome biogenesis > rRNA biosynthesis > post-transcriptional rRNA modification > methylation > C/D small nucleolar ribonucleoprotein (snoRNP) rRNA methylation complex > auxiliary assembly component NUFIP (1):
BraA10t44177Z

Identifier: 17.1.1.2.1.5
Parent bin: Protein biosynthesis > ribosome biogenesis > rRNA biosynthesis > post-transcriptional rRNA modification > methylation
Child terms with annotated genes: Protein biosynthesis > ribosome biogenesis > rRNA biosynthesis > post-transcriptional rRNA modification > methylation > C/D small nucleolar ribonucleoprotein (snoRNP) rRNA methylation complex > methyltransferase component Nop1/fibrillarin (4); Protein biosynthesis > ribosome biogenesis > rRNA biosynthesis > post-transcriptional rRNA modification > methylation > C/D small nucleolar ribonucleoprotein (snoRNP) rRNA methylation complex > snoRNP scaffold component Nop56 (4); Protein biosynthesis > ribosome biogenesis > rRNA biosynthesis > post-transcriptional rRNA modification > methylation > C/D small nucleolar ribonucleoprotein (snoRNP) rRNA methylation complex > snoRNP scaffold component Nop58 (3); Protein biosynthesis > ribosome biogenesis > rRNA biosynthesis > post-transcriptional rRNA modification > methylation > C/D small nucleolar ribonucleoprotein (snoRNP) rRNA methylation complex > component Snu13 (5); Protein biosynthesis > ribosome biogenesis > rRNA biosynthesis > post-transcriptional rRNA modification > methylation > C/D small nucleolar ribonucleoprotein (snoRNP) rRNA methylation complex > auxiliary assembly component NUFIP (1)
